# Pentose and glucuronate interconversions - Pantoea rwandensis
KEGG pathway kln00040
Organism: Pantoea rwandensis (Prokaryotes > Bacteria > Enterobacteria > Pantoea)
Projected from a reference pathway through KEGG orthologs, so not all of it need apply to this organism.
Class: Metabolism > Carbohydrate metabolism

[Glucuronate degradation, glucuronate => pyruvate + glyceraldehyde-3P (module M00061, complete in this genome)]
(1) D-Glucuronate <=> D-Fructuronate (R01482, EC 5.3.1.12). Catalysed by glucuronate isomerase: LH22_04945, LH22_13195.
(2) D-Fructuronate <=> D-Mannonate. D-Mannonate + NAD+ <=> D-Fructuronate + NADH + H+ (R02454, EC 1.1.1.57). Catalysed by fructuronate reductase: LH22_09440, LH22_13190.
(3) D-Mannonate <=> 2-Dehydro-3-deoxy-D-gluconate. D-Mannonate <=> 2-Dehydro-3-deoxy-D-gluconate + H2O (R05606, EC 4.2.1.8). Catalysed by mannonate dehydratase: LH22_05930, LH22_13185.
(4) 2-Dehydro-3-deoxy-D-gluconate <=> 2-Dehydro-3-deoxy-6-phospho-D-gluconate. ATP + 2-Dehydro-3-deoxy-D-gluconate <=> ADP + 2-Dehydro-3-deoxy-6-phospho-D-gluconate (R01541, EC 2.7.1.45). Catalysed by 2-dehydro-3-deoxygluconokinase: LH22_01605, LH22_02125.
(5) 2-Dehydro-3-deoxy-6-phospho-D-gluconate <=> Pyruvate + D-Glyceraldehyde 3-phosphate. 2-Dehydro-3-deoxy-6-phospho-D-gluconate <=> D-Glyceraldehyde 3-phosphate + Pyruvate (R05605, EC 4.1.2.14). Catalysed by 2-dehydro-3-deoxyphosphogluconate aldolase / (4S)-4-hydroxy-2-oxoglutarate aldolase: LH22_11230.

[Galacturonate degradation, bacteria, galacturonate => pyruvate + glyceraldehyde-3P (module M00631, complete in this genome)]
(1) D-Galacturonate <=> D-Tagaturonate (R01983, EC 5.3.1.12). Catalysed by glucuronate isomerase: LH22_04945, LH22_13195.
(2) D-Tagaturonate => D-Altronate. D-Altronate + NAD+ <=> D-Tagaturonate + NADH + H+ (R02555, EC 1.1.1.58). Catalysed by tagaturonate reductase: LH22_04950.
(3) D-Altronate => 2-Dehydro-3-deoxy-D-gluconate. D-Altronate <=> 2-Dehydro-3-deoxy-D-gluconate + H2O (R01540, EC 4.2.1.7). Catalysed by altronate hydrolase: LH22_04955.
(4) 2-Dehydro-3-deoxy-D-gluconate <=> 2-Dehydro-3-deoxy-6-phospho-D-gluconate. Reaction R01541 (LH22_01605, LH22_02125), as in step 4 of module M00061.
(5) 2-Dehydro-3-deoxy-6-phospho-D-gluconate <=> Pyruvate + D-Glyceraldehyde 3-phosphate. Reaction R05605 (LH22_11230), as in step 5 of module M00061.

[Further reactions]
  UDP-glucose <=> UDP-glucuronate. UDP-glucose + H2O + 2 NAD+ <=> UDP-glucuronate + 2 NADH + 2 H+ (R00286, EC 1.1.1.22). Catalysed by UDPglucose 6-dehydrogenase: LH22_06275, LH22_11700.
  D-Xylulose <=> D-Xylulose 5-phosphate. ATP + D-Xylulose <=> ADP + D-Xylulose 5-phosphate (R01639, EC 2.7.1.17). Catalysed by xylulokinase: LH22_02035, LH22_08855.
  D-Glucose 1-phosphate => UDP-glucose. UTP + D-Glucose 1-phosphate <=> Diphosphate + UDP-glucose (R00289, EC 2.7.7.9). Catalysed by UTP--glucose-1-phosphate uridylyltransferase: LH22_09655, LH22_11695.
  L-Gulonate <=> D-Fructuronate. L-Gulonate + NAD+ <=> D-Fructuronate + NADH + H+ (R10848, EC 1.1.1.380). Catalysed by L-gulonate 5-dehydrogenase: LH22_09450.
  3-Dehydro-L-gulonate => 3-Dehydro-L-gulonate 6-phosphate. 3-Dehydro-L-gulonate + ATP <=> 3-Dehydro-L-gulonate 6-phosphate + ADP (R07127, EC 2.7.1.53). Catalysed by L-xylulokinase: LH22_12710.
  L-Xylulose <=> L-Xylulose 5-phosphate. ATP + L-Xylulose <=> ADP + L-Xylulose 5-phosphate (R01901, EC 2.7.1.53). Catalysed by L-xylulokinase: LH22_12710.
  L-Xylulose <=> L-Xylulose 1-phosphate. ATP + L-Xylulose <=> ADP + L-Xylulose 1-phosphate (R01902, EC 2.7.1.5). Catalysed by rhamnulokinase: LH22_12530.
  L-Xylulose 1-phosphate <=> Glycerone phosphate + Glycolaldehyde (R01785, EC 4.1.2.19). Catalysed by rhamnulose-1-phosphate aldolase: LH22_12540.
  2-Dehydro-3-deoxy-D-xylonate <=> Pyruvate. 2-Dehydro-3-deoxy-D-xylonate <=> Pyruvate + Glycolaldehyde (R01782, EC 4.1.2.28). Catalysed by 2-dehydro-3-deoxy-D-pentonate aldolase: LH22_07185.
  D-Xylulose <=> D-Lyxose (R01898, EC 5.3.1.15). Catalysed by D-lyxose ketol-isomerase: LH22_10425.
  5-Dehydro-4-deoxy-D-glucuronate <=> (4S)-4,6-Dihydroxy-2,5-dioxohexanoate (R04383, EC 5.3.1.17). Catalysed by 4-deoxy-L-threo-5-hexosulose-uronate ketol-isomerase: LH22_14025.
  4-Deoxy-L-threo-hex-4-enopyranuronate <=> 5-Dehydro-4-deoxy-D-glucuronate (R13196, EC 4.2.99.25). Catalysed by unsaturated pyranuronate lyase: LH22_13265.
  2-Dehydro-3-deoxy-D-gluconate <=> (4S)-4,6-Dihydroxy-2,5-dioxohexanoate. 2-Dehydro-3-deoxy-D-gluconate + NAD+ <=> (4S)-4,6-Dihydroxy-2,5-dioxohexanoate + NADH + H+ (R01542, EC 1.1.1.127). Catalysed by 2-dehydro-3-deoxy-D-gluconate 5-dehydrogenase: LH22_14030.
  D-Ribulose 5-phosphate <=> D-Xylulose 5-phosphate (R01529, EC 5.1.3.1). Catalysed by ribulose-phosphate 3-epimerase: LH22_03895.
  D-Ribulose <=> D-Ribulose 5-phosphate. ATP + D-Ribulose <=> ADP + D-Ribulose 5-phosphate (R01526, EC 2.7.1.16, 2.7.1.47). Catalysed by L-ribulokinase: LH22_13550; D-ribulokinase: LH22_03525.
  L-Arabinose <=> L-Ribulose (R01761, EC 5.3.1.4). Catalysed by L-arabinose isomerase: LH22_13555.
  L-Ribulose <=> L-Ribulose 5-phosphate. ATP + L-Ribulose <=> ADP + L-Ribulose 5-phosphate (R02439, EC 2.7.1.16). Catalysed by L-ribulokinase: LH22_13550.
  L-Ribulose 5-phosphate <=> D-Xylulose 5-phosphate (R05850, EC 5.1.3.4). Catalysed by L-ribulose-5-phosphate 4-epimerase: araD (LH22_11945).
  Ribitol <=> D-Ribulose. Ribitol + NAD+ <=> D-Ribulose + NADH + H+ (R01895, EC 1.1.1.56). Catalysed by ribitol 2-dehydrogenase: LH22_03530.
  D-Arabitol <=> D-Xylulose. D-Arabitol + NAD+ <=> D-Xylulose + NADH + H+ (R05604, EC 1.1.1.11). Catalysed by D-arabinitol 4-dehydrogenase: LH22_08850.

[Modules complete in this genome]
  Glucuronate degradation, glucuronate => pyruvate + glyceraldehyde-3P (M00061)
  Galacturonate degradation, bacteria, galacturonate => pyruvate + glyceraldehyde-3P (M00631)
